A KEGG organism pathway
Organism: Onychostruthus taczanowskii (white-rumped snowfinch) (Eukaryotes > Animals > Birds > Passeriformes)
Projected from a reference pathway through KEGG orthologs, so not all of it need apply to this organism.

[Reaction sequence 1]
1) Tetrahydrofolate <=> 5,10-Methylenetetrahydrofolate. 5,10-Methylenetetrahydrofolate + Glycine + H2O <=> Tetrahydrofolate + L-Serine (R00945, EC 2.1.2.1). Catalysed by glycine hydroxymethyltransferase: SHMT2 (121334263), SHMT1 (121334489).
2) 5,10-Methylenetetrahydrofolate <=> 5,10-Methenyltetrahydrofolate. 5,10-Methylenetetrahydrofolate + NADP+ <=> 5,10-Methenyltetrahydrofolate + NADPH (R01220, EC 1.5.1.5). Catalysed by methylenetetrahydrofolate dehydrogenase (NADP+) / methenyltetrahydrofolate cyclohydrolase / formyltetrahydrofolate synthetase: MTHFD1 (121333550). Alternatively: 5,10-Methylenetetrahydrofolate + NAD+ <=> 5,10-Methenyltetrahydrofolate + NADH (R01218, EC 1.5.1.15). Catalysed by methylenetetrahydrofolate dehydrogenase(NAD+) / 5,10-methenyltetrahydrofolate cyclohydrolase: MTHFD2 (121336009), 121348048.
3) 5,10-Methenyltetrahydrofolate <=> 10-Formyltetrahydrofolate. 5,10-Methenyltetrahydrofolate + H2O <=> 10-Formyltetrahydrofolate + H+ (R01655, EC 3.5.4.9). Catalysed by methylenetetrahydrofolate dehydrogenase (NADP+) / methenyltetrahydrofolate cyclohydrolase / formyltetrahydrofolate synthetase: MTHFD1; methylenetetrahydrofolate dehydrogenase(NAD+) / 5,10-methenyltetrahydrofolate cyclohydrolase: MTHFD2, 121348048.
4) 10-Formyltetrahydrofolate <=> Tetrahydrofolate. Tetrahydrofolate + Formate + ATP <=> ADP + Orthophosphate + 10-Formyltetrahydrofolate (R00943, EC 6.3.4.3). Catalysed by methylenetetrahydrofolate dehydrogenase (NADP+) / methenyltetrahydrofolate cyclohydrolase / formyltetrahydrofolate synthetase: MTHFD1; monofunctional C1-tetrahydrofolate synthase, mitochondrial: MTHFD1L (121346245).

[Reaction sequence 2]
1) L-Methionine => S-Adenosyl-L-methionine. Orthophosphate + Diphosphate + S-Adenosyl-L-methionine <=> ATP + L-Methionine + H2O (R00177, EC 2.5.1.6). Catalysed by S-adenosylmethionine synthetase: MAT2B (121332290), MAT1A (121336103), MAT2A (121346669).
2) S-Adenosyl-L-methionine => S-Adenosyl-L-homocysteine. S-Adenosyl-L-methionine + DNA cytosine <=> S-Adenosyl-L-homocysteine + 5-Methylcytosine in DNA (R04858, EC 2.1.1.37). Catalysed by DNA (cytosine-5)-methyltransferase 1: 121340081; DNA (cytosine-5)-methyltransferase 3: DNMT3A (121339530).
3) S-Adenosyl-L-homocysteine => L-Homocysteine. S-Adenosyl-L-homocysteine + H2O <=> Adenosine + L-Homocysteine (R00192, EC 3.13.2.1). Catalysed by adenosylhomocysteinase: AHCYL2 (121334189), AHCY (121343814), AHCYL1 (121345527).
4) L-Serine + L-Homocysteine => L-Cystathionine. L-Serine + L-Homocysteine <=> L-Cystathionine + H2O (R01290, EC 4.2.1.22). Catalysed by cystathionine beta-synthase: 121333468, 121333561.

[Reaction sequence 3]
1) Choline => Betaine aldehyde. Choline + Acceptor <=> Betaine aldehyde + Reduced acceptor (R01025, EC 1.1.99.1). Catalysed by choline dehydrogenase: CHDH (121347352).
2) Betaine aldehyde => Betaine. Betaine aldehyde + NAD+ + H2O <=> Betaine + NADH + 2 H+ (R02565, EC 1.2.1.8). Catalysed by aldehyde dehydrogenase family 7 member A1: ALDH7A1 (121332722). Alternatively: Betaine aldehyde + NADP+ + H2O <=> Betaine + NADPH + 2 H+ (R02566, EC 1.2.1.8). Catalysed by aldehyde dehydrogenase family 7 member A1: ALDH7A1.

[Reaction sequence 4]
1) Betaine => N,N-Dimethylglycine. Betaine + L-Homocysteine <=> N,N-Dimethylglycine + L-Methionine (R02821, EC 2.1.1.5). Catalysed by betaine-homocysteine S-methyltransferase: 121341255.
2) N,N-Dimethylglycine => Sarcosine. N,N-Dimethylglycine + Tetrahydrofolate + Electron-transferring flavoprotein <=> Sarcosine + 5,10-Methylenetetrahydrofolate + Reduced electron-transferring flavoprotein (R01565, EC 1.5.8.4). Catalysed by dimethylglycine dehydrogenase: DMGDH (121341266).
3) Sarcosine => Glycine. Sarcosine + Tetrahydrofolate + Electron-transferring flavoprotein <=> Glycine + 5,10-Methylenetetrahydrofolate + Reduced electron-transferring flavoprotein (R00611, EC 1.5.8.3). Catalysed by sarcosine dehydrogenase: SARDH (121337015).

[Further reactions]
L-Cystathionine => L-Cysteine. L-Cystathionine + H2O <=> L-Cysteine + Ammonia + 2-Oxobutanoate (R01001, EC 4.4.1.1). Catalysed by cystathionine gamma-lyase: 121332660, CTH (121332662).
5-Methyltetrahydrofolate <=> Tetrahydrofolate. 5-Methyltetrahydrofolate + L-Homocysteine <=> Tetrahydrofolate + L-Methionine (R00946, EC 2.1.1.13). Catalysed by 5-methyltetrahydrofolate--homocysteine methyltransferase: MTR (121340798).
Tetrahydrofolate <=> 5,10-Methylenetetrahydrofolate. [Protein]-S8-aminomethyldihydrolipoyllysine + Tetrahydrofolate <=> Dihydrolipoylprotein + 5,10-Methylenetetrahydrofolate + Ammonia (R04125, EC 2.1.2.10). Catalysed by glycine cleavage system T protein (aminomethyltransferase): AMT (121347373).
5,10-Methylenetetrahydrofolate => 5-Methyltetrahydrofolate. 5-Methyltetrahydrofolate + NADP+ <=> 5,10-Methylenetetrahydrofolate + NADPH + H+ (R01224, EC 1.5.1.53). Catalysed by methylenetetrahydrofolate reductase (NADPH): MTHFR (121343904).
5,10-Methylenetetrahydrofolate <=> Dihydrofolate. dUMP + 5,10-Methylenetetrahydrofolate <=> Dihydrofolate + dTMP (R02101, EC 2.1.1.45). Catalysed by thymidylate synthase: TYMS (121333199).
Dihydrofolate <=> Tetrahydrofolate. Tetrahydrofolate + NAD+ <=> Dihydrofolate + NADH + H+ (R00936, EC 1.5.1.3). Catalysed by dihydrofolate reductase: DHFR (121347765).
Dihydrofolate <=> Tetrahydrofolate. Tetrahydrofolate + NADP+ <=> Dihydrofolate + NADPH + H+ (R00939, EC 1.5.1.3). Catalysed by dihydrofolate reductase: DHFR.
5,10-Methenyltetrahydrofolate => Folinic acid. Folinic acid <=> 5,10-Methenyltetrahydrofolate + H2O (R02300, EC 2.1.2.10). Catalysed by glycine cleavage system T protein (aminomethyltransferase): AMT.
Folinic acid => 5,10-Methenyltetrahydrofolate. ATP + Folinic acid + H+ <=> ADP + Orthophosphate + 5,10-Methenyltetrahydrofolate (R02301, EC 6.3.3.2). Catalysed by 5-formyltetrahydrofolate cyclo-ligase: MTHFS (121343356).
5,10-Methenyltetrahydrofolate <=> 5-Formiminotetrahydrofolate. 5-Formiminotetrahydrofolate + H+ <=> 5,10-Methenyltetrahydrofolate + Ammonia (R02302, EC 4.3.1.4). Catalysed by glutamate formiminotransferase / formiminotetrahydrofolate cyclodeaminase: FTCD (121336740).
5-Formiminotetrahydrofolate <=> Tetrahydrofolate. 5-Formiminotetrahydrofolate + L-Glutamate <=> Tetrahydrofolate + N-Formimino-L-glutamate (R02287, EC 2.1.2.5). Catalysed by glutamate formiminotransferase / formiminotetrahydrofolate cyclodeaminase: FTCD.
5,10-Methenyltetrahydrofolate => Tetrahydrofolate. 5'-Phosphoribosylglycinamide + 5,10-Methenyltetrahydrofolate + H2O <=> 5'-Phosphoribosyl-N-formylglycinamide + Tetrahydrofolate (R04326, EC 2.1.2.2). Catalysed by phosphoribosylamine--glycine ligase / phosphoribosylglycinamide formyltransferase / phosphoribosylformylglycinamidine cyclo-ligase: 121334741, GART (121334747).
Folinic acid => Tetrahydrofolate. Folinic acid + L-Glutamate <=> Tetrahydrofolate + N-Formyl-L-glutamate (R03189, EC 2.1.2.5). Catalysed by glutamate formiminotransferase / formiminotetrahydrofolate cyclodeaminase: FTCD.
10-Formyltetrahydrofolate => Tetrahydrofolate. 10-Formyltetrahydrofolate + NADP+ + H2O <=> Tetrahydrofolate + CO2 + NADPH + H+ (R00941, EC 1.5.1.6). Catalysed by formyltetrahydrofolate dehydrogenase: ALDH1L2 (121347881).
10-Formyltetrahydrofolate <=> Tetrahydrofolate. 10-Formyltetrahydrofolate + 5'-Phosphoribosylglycinamide <=> Tetrahydrofolate + 5'-Phosphoribosyl-N-formylglycinamide (R04325, EC 2.1.2.2). Catalysed by phosphoribosylamine--glycine ligase / phosphoribosylglycinamide formyltransferase / phosphoribosylformylglycinamidine cyclo-ligase: 121334741, GART.
10-Formyltetrahydrofolate <=> Tetrahydrofolate. 10-Formyltetrahydrofolate + 1-(5'-Phosphoribosyl)-5-amino-4-imidazolecarboxamide <=> Tetrahydrofolate + 1-(5'-Phosphoribosyl)-5-formamido-4-imidazolecarboxamide (R04560, EC 2.1.2.3). Catalysed by phosphoribosylaminoimidazolecarboxamide formyltransferase / IMP cyclohydrolase: ATIC (121339752).
Glycine + S-Adenosyl-L-methionine => Sarcosine + S-Adenosyl-L-homocysteine. S-Adenosyl-L-methionine + Glycine <=> S-Adenosyl-L-homocysteine + Sarcosine (R00367, EC 2.1.1.20). Catalysed by glycine N-methyltransferase: GNMT (121346383).
Folate => Tetrahydrofolate. Tetrahydrofolate + 2 NAD+ <=> Folate + 2 NADH + 2 H+ (R00937, EC 1.5.1.3). Catalysed by dihydrofolate reductase: DHFR.
Folate => Tetrahydrofolate. Tetrahydrofolate + 2 NADP+ <=> Folate + 2 NADPH + 2 H+ (R00940, EC 1.5.1.3). Catalysed by dihydrofolate reductase: DHFR.
Folate <=> Dihydrofolate. Dihydrofolate + NAD+ <=> Folate + NADH + H+ (R02235, EC 1.5.1.3). Catalysed by dihydrofolate reductase: DHFR.
Folate <=> Dihydrofolate. Dihydrofolate + NADP+ <=> Folate + NADPH + H+ (R02236, EC 1.5.1.3). Catalysed by dihydrofolate reductase: DHFR.

[Other genes on the map]
GLDC (121332013): glycine dehydrogenase (decarboxylating), mitochondrial [K00281; EC 1.4.4.2]
DLD (121336327): dihydrolipoyl dehydrogenase, mitochondrial [K00382; EC 1.8.1.4]
GCSH (121333889): glycine cleavage system H protein [K02437]

Name of this pathway: One carbon pool by folate - Onychostruthus taczanowskii (white-rumped snowfinch)
KEGG pathway otc00670
Class: Metabolism > Metabolism of cofactors and vitamins

[Modules complete in this genome]
Methionine degradation (M00035)
C1-unit interconversion, eukaryotes (M00141)
Cysteine biosynthesis, homocysteine + serine => cysteine (M00338)
Betaine biosynthesis, choline => betaine (M00555)
Glycine cleavage system (M00621)
Betaine metabolism, animals, betaine => glycine (M00974)
